Phosphatidylethanolamine biosynthesis in Idiomarina ramblicola

Class: Phospholipid metabolism. Proteins placed by automatic annotation (unreviewed entries).

Sub-pathway: phosphatidylethanolamine from CDP-diacylglycerol
Step 2 of 2: phosphatidylserine decarboxylase (EC 4.1.1.65). Genes: psd (CWI78_11250, A0A432YUS5)
  a 1,2-diacyl-sn-glycero-3-phospho-L-serine + H(+) = a 1,2-diacyl-sn-glycero-3-phosphoethanolamine + CO2 [RHEA:20828]
